(R)-pantothenate biosynthesis in Butyricicoccus pullicaecorum 1.2

Class: Cofactor biosynthesis. Proteins placed by automatic annotation (unreviewed entries).

Sub-pathway: (R)-pantoate from 3-methyl-2-oxobutanoate
Step 2 of 2: 2-dehydropantoate 2-reductase (EC 1.1.1.169). Genes: HMPREF1526_01588 (R8W0S3)
  (R)-pantoate + NADP(+) = 2-dehydropantoate + NADPH + H(+) [RHEA:16233]
